AMP biosynthesis via salvage pathway in Xanthomarina spongicola

Class: Purine metabolism. Proteins placed by automatic annotation (unreviewed entries).

Sub-pathway: AMP from ADP
Step 1 of 1: adenylate kinase (EC 2.7.4.3). Genes: adk (LX78_01714, A0A316DRB0)
  AMP + ATP = 2 ADP [RHEA:12973]
